Organism: Exophiala spinifera. Proteins placed by automatic annotation (unreviewed entries).

Sub-pathway: (S)-allantoin from urate
Step 1 of 3: factor independent urate hydroxylase (EC 1.7.3.3). Genes: PV08_04372 (A0A0D1YPP3)
  urate + O2 + H2O = 5-hydroxyisourate + H2O2 [RHEA:21368]

Pathway: urate degradation (purine metabolism) in Exophiala spinifera.
